Organism: Arabidopsis lyrata

Inferred computationally, by protein orthology, from the curated rice pathway; names of forms and residue numbers follow that pathway's proteins.

Steps:

Step 1: chlorophyll a+diphosphate->chlorophyllide a+phytyl-PP
Inputs: chlorophyll a + PPi
Outputs: chlorophyllide a + phytyl-PP
Location: plastid stroma
Where:
  phytyl-PP = (E)-3,7,11,15-tetramethylhexadec-2-en-1-yl diphosphate

These steps make up the pathway: Chlorophyll cycle
Plant Reactome R-ALY-1119320; GO: chlorophyll cycle (GO:0033354)

Parent pathway: Cofactor biosyntheses